EMBL GEMs Xenorhabdus nematophila AN6 1: NAD Metabolism
Organism: Xenorhabdus nematophila AN6 1
4 reactions and 3 genes.
The model file names no subsystems; reactions are grouped by the subsystem or pathway that their identifiers have in BiGG, VMH, KEGG or MetaCyc, so a group may be only a fragment of its pathway.

1. Nicotinate-mononucleotide adenylyltransferase (NADS2), EC 6.3.5.1
   ATP + Deamino-NAD+ + L-Glutamine + H2O → AMP + L-Glutamate + H+ + NAD+ + Diphosphate  (cytosol)
   Genes: WP_010847154.1

2. Nicotinamide ribonucleotide phosphohydrolase (NMNHYD), EC 3.1.3.5
   H2O + NMN → Phosphate + N Ribosylnicotinamide C11H15N2O5  (cytosol)
   Genes: WP_010847965.1 or WP_013183834.1

3. Nicotinate D-ribonucleotide synthase (ATP) (NICRNS), EC 2.7.1.173
   ATP + Nicotinate D-ribonucleoside → ADP + H+ + Nicotinate D-ribonucleotide  (cytosol)
   Genes: WP_013183834.1

4. 5'-nucleotidase (NT5C), EC 3.1.3.5
   H2O + Nicotinate D-ribonucleotide → Phosphate + Nicotinate D-ribonucleoside  (cytosol)
   Genes: WP_010847965.1